A KEGG organism pathway
Organism: Candidatus Nitrososphaera gargensis (Prokaryotes > Archaea > Nitrososphaerota > Nitrososphaera)
The steps and any description are KEGG's general ones. This genome's genes are matched to them by orthology.

## Reactions
Xylitol <=> D-Xylulose. Xylitol + NAD+ <=> D-Xylulose + NADH + H+ (R01896, EC 1.1.1.14). Catalysed by L-iditol 2-dehydrogenase: Ngar_c07110, Ngar_c22330.
D-Ribulose 1-phosphate <=> Glycerone phosphate + Glycolaldehyde (R12696, EC 4.1.2.17). Catalysed by L-fuculose-phosphate aldolase: Ngar_c16480.

Name of this pathway: Pentose and glucuronate interconversions - Candidatus Nitrososphaera gargensis
KEGG pathway nga00040
Class: Metabolism > Carbohydrate metabolism
